Adenosylcobalamin biosynthesis in Eilatimonas milleporae

Class: Cofactor biosynthesis. Proteins placed by automatic annotation (unreviewed entries).

Sub-pathway: adenosylcobalamin from cob(II)yrinate a,c-diamide
Step 2 of 7: corrinoid adenosyltransferase (EC 2.5.1.17). Genes: BXY39_3044 (A0A3M0CHM6)
  2 cob(II)yrinate a,c diamide + reduced [electron-transfer flavoprotein] + 2 ATP = 2 adenosylcob(III)yrinate a,c-diamide + 2 triphosphate + oxidized [electron-transfer flavoprotein] + 3 H(+) [RHEA:11528]
  2 cob(II)alamin + reduced [electron-transfer flavoprotein] + 2 ATP = 2 adenosylcob(III)alamin + 2 triphosphate + oxidized [electron-transfer flavoprotein] + 3 H(+) [RHEA:28671]
Step 2 of 7: corrinoid adenosyltransferase (EC 2.5.1.17). Genes: BXY39_1372 (A0A3M0CXS4)
  2 cob(II)alamin + reduced [electron-transfer flavoprotein] + 2 ATP = 2 adenosylcob(III)alamin + 2 triphosphate + oxidized [electron-transfer flavoprotein] + 3 H(+) [RHEA:28671]
  2 cob(II)yrinate a,c diamide + reduced [electron-transfer flavoprotein] + 2 ATP = 2 adenosylcob(III)yrinate a,c-diamide + 2 triphosphate + oxidized [electron-transfer flavoprotein] + 3 H(+) [RHEA:11528]
Step 5 of 7: adenosylcobinamide-phosphate guanylyltransferase (EC 2.7.7.62); adenosylcobinamide kinase (EC 2.7.1.156). Genes: BXY39_1363 (A0A3M0CGK1)
  adenosylcob(III)inamide phosphate + GTP + H(+) = adenosylcob(III)inamide-GDP + diphosphate [RHEA:22712]
  adenosylcob(III)inamide + GTP = adenosylcob(III)inamide phosphate + GDP + H(+) [RHEA:15765]
  adenosylcob(III)inamide + ATP = adenosylcob(III)inamide phosphate + ADP + H(+) [RHEA:15769]
Step 7 of 7: adenosylcobinamide-GDP ribazoletransferase (EC 2.7.8.26). Genes: cobS (BXY39_1365, A0A3M0CPM0)
  alpha-ribazole + adenosylcob(III)inamide-GDP = adenosylcob(III)alamin + GMP + H(+) [RHEA:16049]
  alpha-ribazole 5'-phosphate + adenosylcob(III)inamide-GDP = adenosylcob(III)alamin 5'-phosphate + GMP + H(+) [RHEA:23560]

Not placed at a step:
Member: threonine-phosphate decarboxylase (EC 4.1.1.81). Genes: BXY39_1373 (A0A3M0CGK7)
  O-phospho-L-threonine + H(+) = (R)-1-aminopropan-2-yl phosphate + CO2 [RHEA:11492]
Other members. Genes: cobQ (BXY39_1367, A0A3M0CGJ6), cobD (BXY39_1366, A0A3M0CIY1)
